Organism: Haemonchus placei. Proteins placed by automatic annotation (unreviewed entries).

Sub-pathway: acetoacetate and fumarate from L-phenylalanine
Step 2 of 6: tyrosine transaminase (EC 2.6.1.5); aromatic-amino-acid transaminase (EC 2.6.1.57). Genes: HPLM_LOCUS438 (A0A0N4VT20)
  L-tyrosine + 2-oxoglutarate = 3-(4-hydroxyphenyl)pyruvate + L-glutamate [RHEA:15093]
Step 6 of 6: fumarylacetoacetase (EC 3.7.1.2). Genes: HPLM_LOCUS17430 (A0A0N4WZQ1)
  4-fumarylacetoacetate + H2O = acetoacetate + fumarate + H(+) [RHEA:10244]

Not placed at a step:
Other members. Genes: HPLM_LOCUS10479 (A0A3P7YSW4)

Pathway: L-phenylalanine degradation (amino-acid degradation) in Haemonchus placei.
